# Cholinergic synapse - Panthera uncia (snow leopard)
KEGG pathway puc04725
Organism: Panthera uncia (snow leopard) (Eukaryotes > Animals > Mammals > Carnivora)
Genes are placed on KEGG's reference pathway by orthology. The organism may not use every step.
Class: Organismal Systems > Nervous system

Interactions and regulation (reference wiring, genes placed by orthology):
  Key: -> activation, -| inhibition, => induced expression, =| repressed expression, --- binding, -+- dissociation, ..> indirect effect, -/- lost interaction, ... state change.
  Calcium cation -> PRKCA/PRKCB/PRKCG
  Acetylcholine -> CHRM2; CHRM4; 125910412 [CHRNA7]; CHRM1/CHRM3/CHRM5; CHRM5; CHRM3; CHRM1; CHRNA4 group (CHRNA4, CHRNB2, CHRNA3, CHRNA6, 125910412 [CHRNA7])
  CHRM2 -> GNAI3 group (GNAI3, GNAI2, GNAI1, GNB1, GNB2, GNB4, GNB5, GNG2, GNG3, GNG4, GNG5, GNG7, GNG8, GNG10, GNG11, GNG12, GNG14, GNG13, GNGT1, GNGT2, 125915952 [GNAO], 125917979 [GNB3], 125917990 [GNB3], 125909421 [GNG3])
  GNAI3 group -| CACNA1A
  CHRM4 -> GNAI3 group
  CHRM1 -> GNAQ/GNA11
  GNAQ/GNA11 -> PLCB2 group (PLCB2, PLCB3, PLCB1, PLCB4)
  PLCB2 group -> D-myo-Inositol 1,4,5-trisphosphate; Diacylglycerol
  Diacylglycerol -> PRKCA/PRKCB/PRKCG
  D-myo-Inositol 1,4,5-trisphosphate -> ITPR1/ITPR2/ITPR3
  CHRM3 -> GNAQ/GNA11
  CHRM5 -> GNAQ/GNA11
  GNAI3 group -> KCNJ3/KCNJ6; PIK3CG/PIK3R5/PIK3R6
  GNAI3 group -| ADCY1 group (ADCY1, ADCY2, ADCY3, ADCY4, ADCY5, ADCY6, ADCY7, ADCY8, ADCY9)
  PIK3CG/PIK3R5/PIK3R6 -> HRAS/KRAS/NRAS (indirect effect)
  HRAS/KRAS/NRAS -> MAP2K1 (indirect effect)
  MAP2K1 -> MAPK1/MAPK3 (phosphorylation)
  MAPK1/MAPK3 -> FOS
  ADCY1 group -> 3',5'-Cyclic AMP
  3',5'-Cyclic AMP -> PRKACB/PRKACA
  PRKACB/PRKACA -> Sodium cation/Calcium cation
  PRKACB/PRKACA -> ADCY1 group
  PRKACB/PRKACA -> MAPK1/MAPK3 (indirect effect)
  Sodium cation/Calcium cation -> CAMK2D group (CAMK2D, CAMK2B, CAMK2G, CAMK2A, CAMK4); FYN
  FYN -> PIK3CD group (PIK3CD, PIK3CB, PIK3CA, PIK3R3, PIK3R2, PIK3R1)
  PIK3CD group -> AKT1/AKT2/AKT3 (phosphorylation)
  AKT1/AKT2/AKT3 -> BCL2
  CAMK2D group -> MAPK1/MAPK3 (indirect effect)
  MAPK1/MAPK3 -> CREB1 group (CREB1, ATF4, CREB3, CREB3L4, CREB3L3, CREB3L2, CREB3L1, CREB5) (indirect effect)
  CHRNA4 group -> JAK2
  JAK2 -> PIK3CD group

Genes:
  CHAT (125932792): choline O-acetyltransferase [K00623; EC 2.3.1.6]
  PIK3CD (125913143): LOW QUALITY PROTEIN: phosphatidylinositol 4,5-bisphosphate 3-kinase catalytic subunit delta isoform [K00922; EC 2.7.1.153]
  PIK3CB (125921289): phosphatidylinositol 4,5-bisphosphate 3-kinase catalytic subunit beta isoform isoform X1 [K00922; EC 2.7.1.153]
  PIK3CA (125921850): phosphatidylinositol 4,5-bisphosphate 3-kinase catalytic subunit alpha isoform [K00922; EC 2.7.1.153]
  ACHE (125928216): acetylcholinesterase isoform X1 [K01049; EC 3.1.1.7]
  BCL2 (125914709): apoptosis regulator Bcl-2 [K02161]
  PIK3R3 (125913493): phosphatidylinositol 3-kinase regulatory subunit gamma isoform X1 [K02649]
  PIK3R2 (125929237): phosphatidylinositol 3-kinase regulatory subunit beta isoform X1 [K02649]
  PIK3R1 (125935698): phosphatidylinositol 3-kinase regulatory subunit alpha isoform X1 [K02649]
  PRKCA (125927372): protein kinase C alpha type [K02677; EC 2.7.11.13]
  HRAS (125937753): GTPase HRas isoform X1 [K02833]
  CHRM1 (125931960): muscarinic acetylcholine receptor M1 [K04129]
  CHRM2 (125930180): muscarinic acetylcholine receptor M2 [K04130]
  CHRM3 (125933204): muscarinic acetylcholine receptor M3 [K04131]
  CHRM4 (125934109): muscarinic acetylcholine receptor M4 [K04132]
  CHRM5 (125909806): muscarinic acetylcholine receptor M5 [K04133]
  CACNA1A (125928736): voltage-dependent calcium channel P/Q type alpha-1A [K04344]
  PRKACB (125912461): cAMP-dependent protein kinase catalytic subunit beta isoform X1 [K04345; EC 2.7.11.11]
  PRKACA (125929088): cAMP-dependent protein kinase catalytic subunit alpha isoform X1 [K04345; EC 2.7.11.11]
  GNG12 (125912522): guanine nucleotide-binding protein G(I)/G(S)/G(O) subunit gamma-12 [K04347]
  GNG14 (125929030): putative guanine nucleotide-binding protein G(I)/G(S)/G(O) subunit gamma-14 [K04347]
  MAP2K1 (125910082): dual specificity mitogen-activated protein kinase kinase 1 [K04368; EC 2.7.12.2]
  MAPK1 (125914884): mitogen-activated protein kinase 1 isoform X1 [K04371; EC 2.7.11.24]
  MAPK3 (125928028): mitogen-activated protein kinase 3 isoform X1 [K04371; EC 2.7.11.24]
  ATF4 (125919632): cyclic AMP-dependent transcription factor ATF-4 [K04374]
  FOS (125909334): protein c-Fos [K04379]
  JAK2 (125931060): tyrosine-protein kinase JAK2 isoform X1 [K04447; EC 2.7.10.2]
  AKT1 (125909102): RAC-alpha serine/threonine-protein kinase [K04456; EC 2.7.11.1]
  AKT2 (125915806): RAC-beta serine/threonine-protein kinase isoform X1 [K04456; EC 2.7.11.1]
  AKT3 (125925091): RAC-gamma serine/threonine-protein kinase isoform X1 [K04456; EC 2.7.11.1]
  CAMK2D (125923042): calcium/calmodulin-dependent protein kinase type II subunit delta isoform X1 [K04515; EC 2.7.11.17]
  CAMK2B (125929736): calcium/calmodulin-dependent protein kinase type II subunit beta isoform X1 [K04515; EC 2.7.11.17]
  CAMK2G (125933297): calcium/calmodulin-dependent protein kinase type II subunit gamma isoform X1 [K04515; EC 2.7.11.17]
  CAMK2A (125934558): calcium/calmodulin-dependent protein kinase type II subunit alpha isoform X1 [K04515; EC 2.7.11.17]
  125915952: uncharacterized protein LOC125915952 isoform X1 [K04534]
  GNB1 (125913218): guanine nucleotide-binding protein G(I)/G(S)/G(T) subunit beta-1 [K04536]
  GNB2 (125928229): guanine nucleotide-binding protein G(I)/G(S)/G(T) subunit beta-2 [K04537]
  GNB4 (125921860): guanine nucleotide-binding protein subunit beta-4 [K04538]
  GNB5 (125910003): guanine nucleotide-binding protein subunit beta-5 [K04539]
  125909421: guanine nucleotide-binding protein G(I)/G(S)/G(O) subunit gamma-3 [K04540]
  GNG3 (125932224): guanine nucleotide-binding protein G(I)/G(S)/G(O) subunit gamma-3 [K04540]
  GNG4 (125932581): guanine nucleotide-binding protein G(I)/G(S)/G(O) subunit gamma-4 [K04541]
  GNG5 (125912456): guanine nucleotide-binding protein G(I)/G(S)/G(O) subunit gamma-5 [K04542]
  GNG7 (125930530): guanine nucleotide-binding protein G(I)/G(S)/G(O) subunit gamma-7 [K04543]
  GNG8 (125915333): guanine nucleotide-binding protein G(I)/G(S)/G(O) subunit gamma-8 [K04544]
  GNG10 (125927025): guanine nucleotide-binding protein G(I)/G(S)/G(O) subunit gamma-10 [K04545]
  GNG11 (125929909): guanine nucleotide-binding protein G(I)/G(S)/G(O) subunit gamma-11 [K04546]
  GNG13 (125928420): guanine nucleotide-binding protein G(I)/G(S)/G(O) subunit gamma-13 [K04547]
  GNGT1 (125929908): guanine nucleotide-binding protein G(T) subunit gamma-T1 [K04548]
  GNGT2 (125926444): guanine nucleotide-binding protein G(I)/G(S)/G(O) subunit gamma-T2 [K04549]
  GNAI3 (125912291): guanine nucleotide-binding protein G(i) subunit alpha-3 [K04630]
  GNAI2 (125929389): guanine nucleotide-binding protein G(i) subunit alpha-2 [K04630]
  GNAI1 (125929845): guanine nucleotide-binding protein G(i) subunit alpha-1 [K04630]
  GNAQ (125925154): guanine nucleotide-binding protein G(q) subunit alpha isoform X1 [K04634]
  GNA11 (125930520): guanine nucleotide-binding protein subunit alpha-11 [K04635]
  CHRNA3 (125910862): nicotinic acetylcholine receptor alpha-3 [K04805]
  CHRNA4 (125936413): nicotinic acetylcholine receptor alpha-4 [K04806]
  CHRNA6 (125923857): nicotinic acetylcholine receptor alpha-6 [K04808]
  125910412: nicotinic acetylcholine receptor alpha-7 [K04809]
  CHRNB2 (125925845): nicotinic acetylcholine receptor beta-2 [K04813]
  CACNA1C (125920056): voltage-dependent calcium channel L type alpha-1C [K04850]
  CACNA1F (125931680): voltage-dependent calcium channel L type alpha-1F [K04853]
  CACNA1S (125925380): voltage-dependent calcium channel L type alpha-1S [K04857]
  KCNQ1 (125911519): potassium voltage-gated channel KQT-like subfamily member 1 [K04926]
  KCNQ2 (125936347): potassium voltage-gated channel KQT-like subfamily member 2 [K04927]
  KCNQ3 (125924390): potassium voltage-gated channel KQT-like subfamily member 3 [K04928]
  KCNQ4 (125913689): potassium voltage-gated channel KQT-like subfamily member 4 [K04929]
  KCNQ5 (125937920): potassium voltage-gated channel KQT-like subfamily member 5 [K04930]
  ITPR1 (125929585): inositol 1,4,5-trisphosphate receptor type 1 isoform X1 [K04958]
  ITPR2 (125920161): inositol 1,4,5-triphosphate receptor type 2 [K04959]
  ITPR3 (125938355): inositol 1,4,5-trisphosphate receptor type 3 [K04960]
  KCNJ2 (125926709): potassium inwardly-rectifying channel subfamily J member 2 [K04996]
  KCNJ3 (125911615): potassium inwardly-rectifying channel subfamily J member 3 [K04997]
  KCNJ6 (125920733): potassium inwardly-rectifying channel subfamily J member 6 [K05000]
  KCNJ12 (125926927): potassium inwardly-rectifying channel subfamily J member 12/18 [K05005]
  KCNJ14 (125915621): potassium inwardly-rectifying channel subfamily J member 14 [K05007]
  FYN (125937963): tyrosine-protein kinase Fyn isoform X1 [K05703; EC 2.7.10.2]
  PLCB2 (125909840): 1-phosphatidylinositol 4,5-bisphosphate phosphodiesterase beta-2 isoform X1 [K05858; EC 3.1.4.11]
  PLCB3 (125931611): 1-phosphatidylinositol 4,5-bisphosphate phosphodiesterase beta-3 isoform X1 [K05858; EC 3.1.4.11]
  PLCB1 (125935985): 1-phosphatidylinositol 4,5-bisphosphate phosphodiesterase beta-1 [K05858; EC 3.1.4.11]
  PLCB4 (125936809): 1-phosphatidylinositol 4,5-bisphosphate phosphodiesterase beta-4 isoform X1 [K05858; EC 3.1.4.11]
  CAMK4 (125934364): calcium/calmodulin-dependent protein kinase type IV [K05869; EC 2.7.11.17]
  CREB1 (125911260): cyclic AMP-responsive element-binding protein 1 isoform X1 [K05870]
  125917979: guanine nucleotide-binding protein G(I)/G(S)/G(T) subunit beta-3 [K07825]
  125917990: guanine nucleotide-binding protein G(I)/G(S)/G(T) subunit beta-3 [K07825]
  GNG2 (125909505): guanine nucleotide-binding protein G(I)/G(S)/G(O) subunit gamma-2 [K07826]
  KRAS (125918906): GTPase KRas isoform X1 [K07827]
  NRAS (125912218): GTPase NRas [K07828]
  ADCY1 (125930396): adenylate cyclase type 1 [K08041; EC 4.6.1.1]
  ADCY2 (125934726): adenylate cyclase type 2 isoform X1 [K08042; EC 4.6.1.1]
  ADCY3 (125937626): adenylate cyclase type 3 isoform X1 [K08043; EC 4.6.1.1]
  ADCY4 (125909634): adenylate cyclase type 4 isoform X1 [K08044; EC 4.6.1.1]
  ADCY5 (125921018): adenylate cyclase type 5 [K08045; EC 4.6.1.1]
  ADCY6 (125919005): adenylate cyclase type 6 isoform X1 [K08046; EC 4.6.1.1]
  ADCY7 (125915408): adenylate cyclase type 7 isoform X1 [K08047; EC 4.6.1.1]
  ADCY8 (125924401): adenylate cyclase type 8 [K08048; EC 4.6.1.1]
  ADCY9 (125926198): adenylate cyclase type 9 [K08049; EC 4.6.1.1]
  CREB5 (125930855): cyclic AMP-responsive element-binding protein 5 isoform X1 [K09047]
  CREB3 (125919439): cyclic AMP-responsive element-binding protein 3 isoform X1 [K09048]
  CREB3L4 (125925743): cyclic AMP-responsive element-binding protein 3-like protein 4 [K09048]
  CREB3L3 (125928859): cyclic AMP-responsive element-binding protein 3-like protein 3 isoform X1 [K09048]
  CREB3L2 (125930188): cyclic AMP-responsive element-binding protein 3-like protein 2 [K09048]
  CREB3L1 (125934155): cyclic AMP-responsive element-binding protein 3-like protein 1 [K09048]
  SLC5A7 (125936878): solute carrier family 5 (high affinity choline transporter), member 7 [K14387]
  SLC18A3 (125933520): MFS transporter, DHA1 family, solute carrier family 18 (vesicular acetylcholine transporter), member A3 [K14636]
  PRKCB (125927972): protein kinase C beta type isoform X1 [K19662; EC 2.7.11.13]
  PRKCG (125915497): protein kinase C gamma type isoform X1 [K19663; EC 2.7.11.13]
  PIK3CG (125929832): phosphatidylinositol 4,5-bisphosphate 3-kinase catalytic subunit gamma isoform isoform X1 [K21289; EC 2.7.1.153]
  PIK3R5 (125926990): phosphoinositide 3-kinase regulatory subunit 5 isoform X1 [K21290]
  PIK3R6 (125926991): phosphoinositide 3-kinase regulatory subunit 6 [K21290]
